# Butanoate metabolism - Leucobacter viscericola
KEGG pathway lvi00650
Organism: Leucobacter viscericola (Prokaryotes > Bacteria > Actinomycetota > Leucobacter)
Derived from the reference map by orthology, which does not show that the pathway is active here.
Class: Metabolism > Carbohydrate metabolism

GABA (gamma-Aminobutyrate) shunt (module M00027, complete in this genome)
1) L-Glutamate => 4-Aminobutanoate. L-Glutamate <=> 4-Aminobutanoate + CO2 (R00261, EC 4.1.1.15). Catalysed by glutamate decarboxylase: G7068_15600.
2) 4-Aminobutanoate <=> Succinate semialdehyde. 4-Aminobutanoate + 2-Oxoglutarate <=> Succinate semialdehyde + L-Glutamate (R01648, EC 2.6.1.19). Catalysed by 4-aminobutyrate aminotransferase / (S)-3-amino-2-methylpropionate transaminase / 5-aminovalerate transaminase: gabT (G7068_02330).
3) Succinate semialdehyde => Succinate. Succinate semialdehyde + NAD+ + H2O <=> Succinate + NADH + H+ (R00713, EC 1.2.1.16). Catalysed by succinate-semialdehyde dehydrogenase / glutarate-semialdehyde dehydrogenase: G7068_02325, G7068_04600, G7068_08795, G7068_09020. Alternatively: Succinate semialdehyde + NADP+ + H2O <=> Succinate + NADPH + H+ (R00714, EC 1.2.1.16, 1.2.1.79). Catalysed by succinate-semialdehyde dehydrogenase / glutarate-semialdehyde dehydrogenase: G7068_02325, G7068_04600, G7068_08795, G7068_09020.

Further reactions
* Acetyl-CoA <=> Acetoacetyl-CoA. 2 Acetyl-CoA <=> CoA + Acetoacetyl-CoA (R00238, EC 2.3.1.9). Catalysed by acetyl-CoA C-acetyltransferase: G7068_10815, G7068_14960.
* Succinate <=> Fumarate. Quinone + Succinate <=> Hydroquinone + Fumarate (R02164, EC 1.3.5.1). Catalysed by succinate dehydrogenase flavoprotein subunit: G7068_00215, G7068_07810; succinate dehydrogenase iron-sulfur subunit: G7068_07805; succinate dehydrogenase cytochrome b subunit: sdhC (G7068_07820); succinate dehydrogenase membrane anchor subunit: G7068_07815.
* Pyruvate => (S)-2-Acetolactate. (S)-2-Acetolactate + CO2 <=> 2 Pyruvate (R00226, EC 2.2.1.6). Catalysed by acetolactate synthase I/II/III large subunit: G7068_03920, G7068_04615, G7068_10795; acetolactate synthase I/III small subunit: ilvN (G7068_03915).
* Diacetyl => (S)-Acetoin. Diacetyl + NADH + H+ <=> (S)-Acetoin + NAD+ (R09078, EC 1.1.1.304). Catalysed by meso-butanediol dehydrogenase / (S,S)-butanediol dehydrogenase / diacetyl reductase: G7068_04685.
* (S)-Acetoin <=> (S,S)-Butane-2,3-diol. (S,S)-Butane-2,3-diol + NAD+ <=> (S)-Acetoin + NADH + H+ (R03707, EC 1.1.1.76). Catalysed by meso-butanediol dehydrogenase / (S,S)-butanediol dehydrogenase / diacetyl reductase: G7068_04685.
* Crotonoyl-CoA <=> (S)-3-Hydroxybutanoyl-CoA. (S)-3-Hydroxybutanoyl-CoA <=> Crotonoyl-CoA + H2O (R03026, EC 4.2.1.150, 4.2.1.17). Catalysed by enoyl-CoA hydratase: G7068_03530; short-chain-enoyl-CoA hydratase: G7068_10205.
* (S)-3-Hydroxybutanoyl-CoA <=> Acetoacetyl-CoA. (S)-3-Hydroxybutanoyl-CoA + NADP+ <=> Acetoacetyl-CoA + NADPH + H+ (R01976, EC 1.1.1.157). Catalysed by 3-hydroxybutyryl-CoA dehydrogenase: G7068_10200.
* meso-2,3-Butanediol <=> (R)-Acetoin. meso-2,3-Butanediol + NAD+ <=> (R)-Acetoin + NADH + H+ (R10505, EC 1.1.1.-). Catalysed by meso-butanediol dehydrogenase / (S,S)-butanediol dehydrogenase / diacetyl reductase: G7068_04685.

Modules complete in this genome
* GABA (gamma-Aminobutyrate) shunt (M00027)
